Prephenate biosynthesis in Anoxybacillus flavithermus

Class: Metabolic intermediate biosynthesis. Proteins placed by automatic annotation (unreviewed entries).

Sub-pathway: prephenate from chorismate
Step 1 of 1: chorismate mutase (EC 5.4.99.5). Genes: TAF16_2188 (A0A178TC01)
  chorismate = prephenate [RHEA:13897]
